Organism: Oceanobacillus zhaokaii. Proteins placed by automatic annotation (unreviewed entries).

Member: glucosamine-1-phosphate N-acetyltransferase (EC 2.3.1.157); UDP-N-acetylglucosamine diphosphorylase (EC 2.7.7.23). Genes: glmU (CUC15_00290, A0A345PC12)
  alpha-D-glucosamine 1-phosphate + acetyl-CoA = N-acetyl-alpha-D-glucosamine 1-phosphate + CoA + H(+) [RHEA:13725]
  N-acetyl-alpha-D-glucosamine 1-phosphate + UTP + H(+) = UDP-N-acetyl-alpha-D-glucosamine + diphosphate [RHEA:13509]

Pathway: LPS lipid A biosynthesis (bacterial outer membrane biogenesis) in Oceanobacillus zhaokaii.
